# Riboflavin metabolism - Garra rufa (doctor fish)
KEGG pathway grf00740
Organism: Garra rufa (doctor fish) (Eukaryotes > Animals > Fishes > Cypriniformes)
Projected from a reference pathway through KEGG orthologs, so not all of it need apply to this organism.
Class: Metabolism > Metabolism of cofactors and vitamins

[Reactions]
  Riboflavin => FMN. ATP + Riboflavin <=> ADP + FMN (R00549, EC 2.7.1.26). Catalysed by riboflavin kinase: rfk (141286997).
  FMN => FAD. ATP + FMN <=> Diphosphate + FAD (R00161, EC 2.7.7.2). Catalysed by FAD synthetase: flad1 (141342490).
  FMN => Riboflavin. FMN + H2O <=> Riboflavin + Orthophosphate (R00548, EC 3.1.3.2). Catalysed by tartrate-resistant acid phosphatase type 5: acp5b (141300987), acp5a (141347413); lysosomal acid phosphatase: 141331113.
  FAD => FMN. FAD + H2O <=> AMP + FMN (R00160, EC 3.6.1.9). Catalysed by ectonucleotide pyrophosphatase/phosphodiesterase family member 1/3: 141348628.
